Organism: Mycolicibacterium iranicum. Proteins placed by automatic annotation (unreviewed entries).

Other members. Genes: efp (FHR72_001904, A0A839Q886)

Pathway: polypeptide chain elongation (protein biosynthesis) in Mycolicibacterium iranicum.
